2-deoxy-D-ribose 1-phosphate degradation in Sinomonas humi

Class: Carbohydrate degradation. Proteins placed by automatic annotation (unreviewed entries).

Sub-pathway: D-glyceraldehyde 3-phosphate and acetaldehyde from 2-deoxy-alpha-D-ribose 1-phosphate
Step 2 of 2: deoxyribose-phosphate aldolase (EC 4.1.2.4). Genes: deoC (LK10_17480, A0A0B2AHE4)
  2-deoxy-D-ribose 5-phosphate = D-glyceraldehyde 3-phosphate + acetaldehyde [RHEA:12821]
